Pyridoxine 5'-phosphate biosynthesis in Achromobacter arsenitoxydans SY8

Class: Cofactor biosynthesis. Proteins placed by automatic annotation (unreviewed entries).

Sub-pathway: pyridoxine 5'-phosphate from D-erythrose 4-phosphate
Step 3 of 5: phosphoserine transaminase (EC 2.6.1.52). Genes: serC (KYC_15917, H0F8T5)
  O-phospho-L-serine + 2-oxoglutarate = 3-phosphooxypyruvate + L-glutamate [RHEA:14329]
  4-(phosphooxy)-L-threonine + 2-oxoglutarate = (R)-3-hydroxy-2-oxo-4-phosphooxybutanoate + L-glutamate [RHEA:16573]
Step 5 of 5: pyridoxine 5'-phosphate synthase (EC 2.6.99.2). Genes: pdxJ (KYC_26632, H0FEW2)
  3-amino-2-oxopropyl phosphate + 1-deoxy-D-xylulose 5-phosphate = pyridoxine 5'-phosphate + phosphate + 2 H2O + H(+) [RHEA:15265]
